Selenocysteinyl-tRNA(Sec) biosynthesis in Goekera deserti

Class: Aminoacyl-tRNA biosynthesis. Proteins placed by automatic annotation (unreviewed entries).

Sub-pathway: L-seryl-tRNA(Sec) from L-serine and tRNA(Sec)
Step 1 of 1: serine--tRNA ligase (EC 6.1.1.11). Genes: serS (G1H19_19065, A0A7K3WJK8)
  tRNA(Ser) + L-serine + ATP = L-seryl-tRNA(Ser) + AMP + diphosphate + H(+) [RHEA:12292]
  tRNA(Sec) + L-serine + ATP = L-seryl-tRNA(Sec) + AMP + diphosphate + H(+) [RHEA:42580]

Sub-pathway: selenocysteinyl-tRNA(Sec) from L-seryl-tRNA(Sec) (bacterial route)
Step 1 of 1: L-seryl-tRNA(Sec) selenium transferase (EC 2.9.1.1). Genes: selA (G1H19_06555, A0A7K3WB14)
  L-seryl-tRNA(Sec) + selenophosphate + H(+) = L-selenocysteinyl-tRNA(Sec) + phosphate [RHEA:22728]
